Organism: Tarenaya hassleriana
Source: MapMan bin assignment (PLAZA 5.0)

Genes assigned to this bin (3):
- THA.LOC104811636
- THA.LOC104813435
- THA.LOC104817690

MapMan bin: Solute transport > primary active transport > V-type ATPase complex > membrane V0 subcomplex > subunit e
Identifier: 24.1.1.1.4
Parent bin: Solute transport > primary active transport > V-type ATPase complex > membrane V0 subcomplex
